A KEGG organism pathway
Organism: Neorhizobium petrolearium (Prokaryotes > Bacteria > Alphaproteobacteria > Neorhizobium)
Genes are placed on KEGG's reference pathway by orthology. The organism may not use every step.

[Reaction sequence 1]
1) D-Galactonate => 2-Dehydro-3-deoxy-D-galactonate. D-Galactonate <=> 2-Dehydro-3-deoxy-D-galactonate + H2O (R03033, EC 4.2.1.6). Catalysed by galactonate dehydratase: QEO92_20985, QEO92_20880.
2) 2-Dehydro-3-deoxy-D-galactonate => 2-Dehydro-3-deoxy-6-phospho-D-galactonate. ATP + 2-Dehydro-3-deoxy-D-galactonate <=> ADP + 2-Dehydro-3-deoxy-6-phospho-D-galactonate (R03387, EC 2.7.1.58). Catalysed by 2-dehydro-3-deoxygalactonokinase: QEO92_11920, QEO92_11925.
3) 2-Dehydro-3-deoxy-6-phospho-D-galactonate => D-Glyceraldehyde 3-phosphate. 2-Dehydro-3-deoxy-6-phospho-D-galactonate <=> Pyruvate + D-Glyceraldehyde 3-phosphate (R01064, EC 4.1.2.21). Catalysed by 2-dehydro-3-deoxyphosphogalactonate aldolase: QEO92_11930.
4) D-Glyceraldehyde 3-phosphate => 3-Phospho-D-glyceroyl phosphate. D-Glyceraldehyde 3-phosphate + Orthophosphate + NAD+ <=> 3-Phospho-D-glyceroyl phosphate + NADH + H+ (R01061, EC 1.2.1.12). Catalysed by glyceraldehyde 3-phosphate dehydrogenase (phosphorylating): gap (QEO92_16495).
5) 3-Phospho-D-glyceroyl phosphate => 3-Phospho-D-glycerate. ATP + 3-Phospho-D-glycerate <=> ADP + 3-Phospho-D-glyceroyl phosphate (R01512, EC 2.7.2.3). Catalysed by phosphoglycerate kinase: QEO92_16515.

[Reaction sequence 2 (genes listed for only part of it)]
1) D-Galactose <=> alpha-D-Galactose (R10619, EC 5.1.3.3). Catalysed by aldose 1-epimerase: QEO92_21845, QEO92_24930.
2) alpha-D-Galactose => alpha-D-Galactose 1-phosphate. Reaction R01092. No gene is listed for this step.
3) alpha-D-Galactose 1-phosphate + UDP-glucose <=> UDP-alpha-D-galactose + D-Glucose 1-phosphate. Reaction R00955. No gene is listed for this step.
4) UDP-alpha-D-galactose <=> UDP-glucose. UDP-glucose <=> UDP-alpha-D-galactose (R00291, EC 5.1.3.2). Catalysed by UDP-glucose 4-epimerase: galE (QEO92_01180), galE (QEO92_16120), QEO92_28110.

[Further reactions]
  D-Tagatose 6-phosphate <=> D-Tagatose 1,6-bisphosphate. D-Tagatose 6-phosphate + ATP <=> D-Tagatose 1,6-bisphosphate + ADP (R03236, EC 2.7.1.11). Catalysed by 6-phosphofructokinase 2: QEO92_24550.
  D-Tagatose 6-phosphate <=> D-Tagatose 1,6-bisphosphate. CTP + D-Tagatose 6-phosphate <=> CDP + D-Tagatose 1,6-bisphosphate (R03237, EC 2.7.1.11). Catalysed by 6-phosphofructokinase 2: QEO92_24550.
  D-Tagatose 6-phosphate <=> D-Tagatose 1,6-bisphosphate. UTP + D-Tagatose 6-phosphate <=> UDP + D-Tagatose 1,6-bisphosphate (R03238, EC 2.7.1.11). Catalysed by 6-phosphofructokinase 2: QEO92_24550.
  D-Tagatose 6-phosphate <=> D-Tagatose 1,6-bisphosphate. ITP + D-Tagatose 6-phosphate <=> IDP + D-Tagatose 1,6-bisphosphate (R03239, EC 2.7.1.11). Catalysed by 6-phosphofructokinase 2: QEO92_24550.
  D-Galactose => D-Galactono-1,4-lactone. D-Galactose + NAD+ <=> D-Galactono-1,4-lactone + NADH + H+ (R01094, EC 1.1.1.48). Catalysed by D-galactose 1-dehydrogenase: QEO92_11720; galactose dehydrogenase: QEO92_10670.
  D-Galactose => D-Galactono-1,4-lactone. D-Galactose + NADP+ <=> D-Galactono-1,4-lactone + NADPH + H+ (R01097, EC 1.1.1.120, 1.1.1.48). Catalysed by D-galactose 1-dehydrogenase: QEO92_11720; galactose dehydrogenase: QEO92_10670.
  Lactose => alpha-D-Glucose + D-Galactose. Lactose + H2O <=> alpha-D-Glucose + D-Galactose (R01678, EC 3.2.1.23). Catalysed by beta-galactosidase: QEO92_27850.
  alpha-D-Glucose <=> alpha-D-Glucose 6-phosphate. ATP + alpha-D-Glucose <=> ADP + alpha-D-Glucose 6-phosphate (R01786, EC 2.7.1.2). Catalysed by glucokinase: QEO92_18490, QEO92_25860; glucokinase: QEO92_28710.
  Galactan => D-Galactose. Galactan + H2O <=> D-Galactose + Galactan (R01105, EC 3.2.1.23). Catalysed by beta-galactosidase: QEO92_27850.
  alpha-D-Galactosyl-(1->3)-1D-myo-inositol <=> D-Galactose + myo-Inositol. alpha-D-Galactosyl-(1->3)-1D-myo-inositol + H2O <=> myo-Inositol + D-Galactose (R01194, EC 3.2.1.22). Catalysed by alpha-galactosidase: QEO92_05800, QEO92_05825.
  Raffinose => Sucrose. Raffinose + H2O <=> D-Galactose + Sucrose (R01103, EC 3.2.1.22). Catalysed by alpha-galactosidase: QEO92_05800, QEO92_05825.
  Sucrose => D-Glucose + D-Fructose. Sucrose + H2O <=> D-Fructose + D-Glucose (R00801, EC 3.2.1.10, 3.2.1.20). Catalysed by oligo-1,6-glucosidase: QEO92_14170; alpha-glucosidase: QEO92_01635, QEO92_12945.
  Melibiose => D-Galactose + D-Glucose. Melibiose + H2O <=> D-Galactose + D-Glucose (R01101, EC 3.2.1.22). Catalysed by alpha-galactosidase: QEO92_05800, QEO92_05825.
  Stachyose => D-Galactose + Raffinose. Stachyose + H2O <=> Raffinose + D-Galactose (R03634, EC 3.2.1.22). Catalysed by alpha-galactosidase: QEO92_05800, QEO92_05825.
  D-Gal alpha 1->6D-Gal alpha 1->6D-Glucose => Melibiose + D-Galactose. D-Gal alpha 1->6D-Gal alpha 1->6D-Glucose + H2O <=> D-Galactose + Melibiose (R05549, EC 3.2.1.22). Catalysed by alpha-galactosidase: QEO92_05800, QEO92_05825.
  D-Glucose 1-phosphate <=> UDP-glucose. UTP + D-Glucose 1-phosphate <=> Diphosphate + UDP-glucose (R00289, EC 2.7.7.9). Catalysed by UTP--glucose-1-phosphate uridylyltransferase: galU (QEO92_16765), QEO92_18230.
  D-Glucose 1-phosphate <=> alpha-D-Glucose 6-phosphate (R00959, EC 5.4.2.2). Catalysed by phosphoglucomutase: QEO92_16985.
  3-beta-D-Galactosyl-sn-glycerol <=> Glycerol + D-Galactose. 3-beta-D-Galactosyl-sn-glycerol + H2O <=> D-Galactose + Glycerol (R01104, EC 3.2.1.22). Catalysed by alpha-galactosidase: QEO92_05800, QEO92_05825.
  Epimelibiose <=> D-Mannose + D-Galactose. Epimelibiose + H2O <=> D-Mannose + D-Galactose (R01329, EC 3.2.1.22). Catalysed by alpha-galactosidase: QEO92_05800, QEO92_05825.
  Melibiitol <=> D-Sorbitol + D-Galactose. Melibiitol + H2O <=> D-Sorbitol + D-Galactose (R02926, EC 3.2.1.22). Catalysed by alpha-galactosidase: QEO92_05800, QEO92_05825.

[Compounds on the reference map, across all species]
UDP-glucose; D-Glucose; UDP-alpha-D-galactose; D-Fructose 6-phosphate; Sucrose; D-Fructose; D-Glucose 1-phosphate; Glycerone phosphate; Glycerol; D-Glyceraldehyde 3-phosphate; D-Galactose; myo-Inositol; D-Mannose; Lactose; alpha-D-Glucose; alpha-D-Galactose 1-phosphate; Raffinose; D-Glyceraldehyde; alpha-D-Glucose 6-phosphate; D-Sorbitol; D-Tagatose; D-Galactonate; alpha-D-Galactose; D-Tagatose 6-phosphate; D-Galactose 6-phosphate; N-Acetyl-D-galactosamine; 2-Dehydro-3-deoxy-D-galactonate; alpha-D-Galactosyl-(1->3)-1D-myo-inositol; 2-Dehydro-3-deoxy-6-phospho-D-galactonate; Stachyose; Galactitol; D-Galactosamine; D-Galactono-1,5-lactone; D-Galactono-1,4-lactone; UDP-alpha-D-galactofuranose; D-Tagatose 1,6-bisphosphate; Lactose 6'-phosphate; Melibiitol; Epimelibiose; 3-beta-D-Galactosyl-sn-glycerol; Melibiose; D-Gal alpha 1->6D-Gal alpha 1->6D-Glucose; Galactan; Galactitol 1-phosphate; N-Acetyl-D-galactosamine 6-phosphate; D-Galactosamine 6-phosphate

Name of this pathway: Galactose metabolism - Neorhizobium petrolearium
KEGG pathway npm00052
Class: Metabolism > Carbohydrate metabolism

[Modules complete in this genome]
  Galactonate degradation, De Ley-Doudoroff pathway, galactonate => glycerate-3P (M00552)

[Related pathways]
  Glycolysis / Gluconeogenesis; Pentose phosphate pathway; Pentose and glucuronate interconversions; Fructose and mannose metabolism; Amino sugar and nucleotide sugar metabolism
